Teichoic acid biosynthesis - Bacterioplanes sanyensis
KEGG pathway bsan00552
Organism: Bacterioplanes sanyensis (Prokaryotes > Bacteria > other Gammaproteobacteria > Bacterioplanes)
Derived from the reference map by orthology, which does not show that the pathway is active here.
Class: Metabolism > Glycan biosynthesis and metabolism

Teichoic acids (TAs) are a class of cell surface glycopolymers found in the cell wall of Gram-positive bacteria. They are anionic polymers consisting of glycerol phosphate (GroP) or ribitol phosphate (RboP) repeat units linked by phosphodiester bonds. There are two types of teichoic acids: wall teichoic acid (WTA), which is attached to peptidoglycan by a disaccharide linkage unit, and lipoteichoic acid (LTA), which is attached to the plasma membrane by the Glc-DAG anchor. The repat units of both WTA and LTA may further be modified by glycosyl residues and/or D-alanine esters, generating structural variations.

Reactions
- di-trans,poly-cis-Undecaprenyl diphosphate => di-trans,poly-cis-Undecaprenyl phosphate. di-trans,poly-cis-Undecaprenyl diphosphate + H2O <=> di-trans,poly-cis-Undecaprenyl phosphate + Orthophosphate (R05627, EC 3.6.1.27). Catalysed by undecaprenyl-diphosphatase: CHH28_11220; undecaprenyl-diphosphatase: CHH28_19685.
- UDP-N-acetyl-alpha-D-glucosamine => UDP-2-acetamido-4-dehydro-2,6-dideoxyglucose. UDP-N-acetyl-alpha-D-glucosamine <=> UDP-2-acetamido-4-dehydro-2,6-dideoxyglucose + H2O (R10266, EC 4.2.1.135). Catalysed by UDP-N-acetylglucosamine 4,6-dehydratase: CHH28_01880.
